Organism: Canis lupus familiaris
Source: Rat Genome Database Pathway Ontology annotations
Evidence codes: ISO sequence orthology

Genes annotated directly (1):
- HRH2 (histamine receptor H2): ISO from SMPDB

Pathway: cimetidine pharmacokinetics pathway
The pathway of processing - absorption, distribution, metabolism or elimination - of cimetidine. Genetic variations can cause differences in the response of the organism to the drug.
Identifier: PW:0002111
Parent terms: is a cimetidine drug pathway
